(S)-3-hydroxy-3-methylglutaryl-CoA degradation in Balaenoptera physalus

Class: Metabolic intermediate metabolism. Proteins placed by automatic annotation (unreviewed entries).

Sub-pathway: acetoacetate from (S)-3-hydroxy-3-methylglutaryl-CoA
Step 1 of 1: hydroxymethylglutaryl-CoA lyase (EC 4.1.3.4). Genes: E2I00_010154 (A0A6A1Q7C9)
  (3S)-3-hydroxy-3-methylglutaryl-CoA = acetoacetate + acetyl-CoA [RHEA:24404]
